Organism: Methylomonas lenta. Proteins placed by automatic annotation (unreviewed entries).

Other members. Genes: efp (A1359_04740, A0A177NKM4), efpL (A1359_03055, A0A177NQY5)

Pathway: polypeptide chain elongation (protein biosynthesis) in Methylomonas lenta.
